Clusters of the STRING functional association network
Organism: Blastomyces parvus

Mixed, incl. Ubiquitin-dependent ERAD pathway, and Hedgehog ligand biogenesis: GX51_06643 (Cell division control protein 48); GX51_07696 (AZUL domain-containing protein); GX51_07588 (AAA family ATPase); GX51_07369 (AAA domain-containing protein); GX51_07364 (AAA domain-containing protein); GX51_07372 (UBX domain-containing protein); GX51_07223 (Uncharacterized protein); GX51_05822 (Protein OS-9); GX51_06903 (Nuclear protein localization protein 4); GX51_06929 (UV excision repair protein Rad23); EFM6 (Protein-lysine N-methyltransferase EFM6); GX51_06481 (Derlin); GX51_06026 (RING-CH-type domain-containing protein); GX51_05783 (Ubiquitin thioesterase OTU1); GX51_05781 (Uncharacterized protein); GX51_05779 (Uncharacterized protein); GX51_04125 (E3 ubiquitin-protein ligase synoviolin); GX51_05743 (UBX domain-containing protein); GX51_03113 (AAA domain-containing protein); GX51_03568 (UBX domain-containing protein 1); GX51_03473 (SEL1 protein); GX51_03378 (Derlin); GX51_03033 (AAA domain-containing protein); GX51_02638 (Ubiquitin fusion degradation protein 1); GX51_02575 (Ribosome biogenesis ATPase); GX51_02400 (Peptide-N4-(N-acetyl-beta-glucosaminyl)asparagine amidase); GX51_00270 (Phospholipase A-2-activating protein); GX51_01743 (Uncharacterized protein); GX51_01692 (Tether containing UBX domain for GLUT4); GX51_01607 (Uncharacterized protein); GX51_01437 (ANK_REP_REGION domain-containing protein); GX51_01009 (E3 ubiquitin-protein ligase MARCH6); GX51_00626 (UBX domain-containing protein)
Mixed, incl. Ubiquitin-dependent ERAD pathway, and Domain present in ubiquitin-regulatory proteins: GX51_06643 (Cell division control protein 48); GX51_07696 (AZUL domain-containing protein); GX51_07588 (AAA family ATPase); GX51_07369 (AAA domain-containing protein); GX51_07364 (AAA domain-containing protein); GX51_07372 (UBX domain-containing protein); GX51_07223 (Uncharacterized protein); GX51_05822 (Protein OS-9); GX51_06903 (Nuclear protein localization protein 4); GX51_06929 (UV excision repair protein Rad23); GX51_06481 (Derlin); GX51_05783 (Ubiquitin thioesterase OTU1); GX51_04125 (E3 ubiquitin-protein ligase synoviolin); GX51_05743 (UBX domain-containing protein); GX51_03113 (AAA domain-containing protein); GX51_03568 (UBX domain-containing protein 1); GX51_03473 (SEL1 protein); GX51_03378 (Derlin); GX51_02638 (Ubiquitin fusion degradation protein 1); GX51_02575 (Ribosome biogenesis ATPase); GX51_02400 (Peptide-N4-(N-acetyl-beta-glucosaminyl)asparagine amidase); GX51_00270 (Phospholipase A-2-activating protein); GX51_01743 (Uncharacterized protein); GX51_01692 (Tether containing UBX domain for GLUT4); GX51_01607 (Uncharacterized protein); GX51_01437 (ANK_REP_REGION domain-containing protein); GX51_00626 (UBX domain-containing protein)
Mixed, incl. UBX domain, and VCP-NPL4-UFD1 AAA ATPase complex: GX51_06643 (Cell division control protein 48); GX51_07696 (AZUL domain-containing protein); GX51_07369 (AAA domain-containing protein); GX51_07364 (AAA domain-containing protein); GX51_07372 (UBX domain-containing protein); GX51_06903 (Nuclear protein localization protein 4); GX51_05783 (Ubiquitin thioesterase OTU1); GX51_05743 (UBX domain-containing protein); GX51_03568 (UBX domain-containing protein 1); GX51_02638 (Ubiquitin fusion degradation protein 1); GX51_02575 (Ribosome biogenesis ATPase); GX51_00270 (Phospholipase A-2-activating protein); GX51_01692 (Tether containing UBX domain for GLUT4); GX51_01437 (ANK_REP_REGION domain-containing protein); GX51_00626 (UBX domain-containing protein)
UBX domain, and VCP-NPL4-UFD1 AAA ATPase complex: GX51_06643 (Cell division control protein 48); GX51_07369 (AAA domain-containing protein); GX51_07372 (UBX domain-containing protein); GX51_06903 (Nuclear protein localization protein 4); GX51_05743 (UBX domain-containing protein); GX51_03568 (UBX domain-containing protein 1); GX51_02638 (Ubiquitin fusion degradation protein 1); GX51_01692 (Tether containing UBX domain for GLUT4)
Mixed, incl. PUL domain, and Ufd1-like, Nn domain: GX51_07696 (AZUL domain-containing protein); GX51_07364 (AAA domain-containing protein); GX51_05783 (Ubiquitin thioesterase OTU1); GX51_00270 (Phospholipase A-2-activating protein); GX51_01437 (ANK_REP_REGION domain-containing protein)
Mixed, incl. Hedgehog ligand biogenesis, and Derlin: GX51_07588 (AAA family ATPase); GX51_07223 (Uncharacterized protein); GX51_05822 (Protein OS-9); GX51_06929 (UV excision repair protein Rad23); GX51_06481 (Derlin); GX51_04125 (E3 ubiquitin-protein ligase synoviolin); GX51_03113 (AAA domain-containing protein); GX51_03473 (SEL1 protein); GX51_03378 (Derlin); GX51_02400 (Peptide-N4-(N-acetyl-beta-glucosaminyl)asparagine amidase); GX51_01743 (Uncharacterized protein); GX51_01607 (Uncharacterized protein)
Derlin, and Zinc finger, RING-H2-type: GX51_05822 (Protein OS-9); GX51_06481 (Derlin); GX51_04125 (E3 ubiquitin-protein ligase synoviolin); GX51_03473 (SEL1 protein); GX51_03378 (Derlin)
Class I peroxisomal membrane protein import, and Mpv17/PMP22: GX51_07687 (Uncharacterized protein); GX51_08289 (Peroxin-19); GX51_07797 (Peroxin-1); GX51_07751 (Uncharacterized protein); GX51_07531 (Peroxisomal membrane protein 4); GX51_07264 (AAA domain-containing protein); GX51_07228 (Uncharacterized protein); GX51_06764 (Peroxin-14); GX51_06638 (Uncharacterized protein); GX51_06226 (Uncharacterized protein); GX51_04271 (ATP-binding cassette, subfamily D (ALD), peroxisomal long-chain fatty ); GX51_05699 (Solute carrier family 25 (Peroxisomal adenine nucleotide transporter),); GX51_04912 (Erf4 domain-containing protein); GX51_04091 (Peroxin-13); GX51_03871 (Uncharacterized protein); GX51_03327 (Solute carrier family 25, member 33/36); GX51_01506 (Peroxin-6); GX51_02606 (Mitochondrial DNA replication protein YHM2); GX51_02314 (ATP-binding cassette, subfamily D (ALD), peroxisomal long-chain fatty ); GX51_02373 (Protein Mpv17); GX51_02105 (Uncharacterized protein); GX51_00350 (LMBR1 domain-containing protein 1)
Class I peroxisomal membrane protein import, and Receptor recycling: GX51_08289 (Peroxin-19); GX51_07797 (Peroxin-1); GX51_07751 (Uncharacterized protein); GX51_07531 (Peroxisomal membrane protein 4); GX51_07264 (AAA domain-containing protein); GX51_07228 (Uncharacterized protein); GX51_06764 (Peroxin-14); GX51_06226 (Uncharacterized protein); GX51_04271 (ATP-binding cassette, subfamily D (ALD), peroxisomal long-chain fatty ); GX51_05699 (Solute carrier family 25 (Peroxisomal adenine nucleotide transporter),); GX51_04091 (Peroxin-13); GX51_01506 (Peroxin-6); GX51_02314 (ATP-binding cassette, subfamily D (ALD), peroxisomal long-chain fatty ); GX51_02373 (Protein Mpv17); GX51_02105 (Uncharacterized protein); GX51_00350 (LMBR1 domain-containing protein 1)
Class I peroxisomal membrane protein import, and Receptor recycling: GX51_08289 (Peroxin-19); GX51_07797 (Peroxin-1); GX51_07751 (Uncharacterized protein); GX51_07531 (Peroxisomal membrane protein 4); GX51_07264 (AAA domain-containing protein); GX51_06764 (Peroxin-14); GX51_06226 (Uncharacterized protein); GX51_05699 (Solute carrier family 25 (Peroxisomal adenine nucleotide transporter),); GX51_04091 (Peroxin-13); GX51_01506 (Peroxin-6); GX51_02105 (Uncharacterized protein)
Peroxisomal importomer complex, and Peroxisomal biogenesis factor 11: GX51_08289 (Peroxin-19); GX51_07751 (Uncharacterized protein); GX51_07264 (AAA domain-containing protein); GX51_06764 (Peroxin-14); GX51_04091 (Peroxin-13)
Mixed, incl. Cyclase activity, and RTA-like protein: GX51_05844 (Uncharacterized protein); GX51_05160 (Uncharacterized protein); GX51_04551 (ANK_REP_REGION domain-containing protein); GX51_03814 (Uncharacterized protein); GX51_03157 (Uncharacterized protein); GX51_02676 (Uncharacterized protein)
Mixed, incl. Dsc E3 ubiquitin ligase complex, and Helix loop helix domain: GX51_08157 (Glycosylphosphatidylinositol transamidase); GX51_07765 (Uncharacterized protein); GX51_07582 (Peptidase_S8 domain-containing protein); GX51_05981 (RING-type domain-containing protein); GX51_06327 (Uncharacterized protein); GX51_04456 (Minor histocompatibility antigen H13); GX51_03301 (BHLH domain-containing protein); GX51_02981 (DUF1746 domain-containing protein); GX51_01419 (BHLH domain-containing protein); GX51_01294 (Niemann-Pick C1 protein)
Helix loop helix domain, and Sterol-sensing domain: GX51_07765 (Uncharacterized protein); GX51_07582 (Peptidase_S8 domain-containing protein); GX51_03301 (BHLH domain-containing protein); GX51_01419 (BHLH domain-containing protein); GX51_01294 (Niemann-Pick C1 protein)
Mixed, incl. Serine-type carboxypeptidase activity, and Septin-type guanine nucleotide-binding (G) domain: GX51_08321 (Peptidase A1 domain-containing protein); GX51_08148 (Septin-type G domain-containing protein); GX51_06578 (Carboxypeptidase); GX51_07784 (Carboxypeptidase); GX51_07169 (Carboxypeptidase); GX51_06126 (Pro-apoptotic serine protease); GX51_05799 (NmrA domain-containing protein); GX51_05611 (Uncharacterized protein); GX51_05442 (Septin-type G domain-containing protein); GX51_03832 (Septin-type G domain-containing protein); GX51_05172 (Carboxypeptidase); GX51_03715 (Vacuolar protease A); GX51_03845 (Pheromone-processing carboxypeptidase KEX1); GX51_03211 (Subtilisin-like protease); GX51_03226 (Uncharacterized protein); GX51_03109 (Ino eighty subunit 2); GX51_02731 (Required for respiratory growth protein 9, mitochondrial); GX51_02752 (Septin-type G domain-containing protein); GX51_02548 (Carboxypeptidase); GX51_02458 (Uncharacterized protein); GX51_01927 (Beta-galactosidase); GX51_01513 (Metacaspase-1); GX51_01445 (Carboxypeptidase); GX51_01597 (Peptidase A1 domain-containing protein); GX51_00803 (Septin-type G domain-containing protein); GX51_00452 (Insulysin); GX51_00246 (Septin-type G domain-containing protein); GX51_00105 (Uncharacterized protein)
Serine-type carboxypeptidase activity, and Xylanase inhibitor N-terminal: GX51_08321 (Peptidase A1 domain-containing protein); GX51_06578 (Carboxypeptidase); GX51_07784 (Carboxypeptidase); GX51_07169 (Carboxypeptidase); GX51_06126 (Pro-apoptotic serine protease); GX51_05799 (NmrA domain-containing protein); GX51_05611 (Uncharacterized protein); GX51_03715 (Vacuolar protease A); GX51_03845 (Pheromone-processing carboxypeptidase KEX1); GX51_03211 (Subtilisin-like protease); GX51_03226 (Uncharacterized protein); GX51_02731 (Required for respiratory growth protein 9, mitochondrial); GX51_02548 (Carboxypeptidase); GX51_01927 (Beta-galactosidase); GX51_01513 (Metacaspase-1); GX51_01445 (Carboxypeptidase); GX51_01597 (Peptidase A1 domain-containing protein); GX51_00452 (Insulysin)
Serine-type carboxypeptidase activity, and Xylanase inhibitor N-terminal: GX51_06578 (Carboxypeptidase); GX51_07784 (Carboxypeptidase); GX51_07169 (Carboxypeptidase); GX51_05799 (NmrA domain-containing protein); GX51_05611 (Uncharacterized protein); GX51_03715 (Vacuolar protease A); GX51_03211 (Subtilisin-like protease); GX51_02731 (Required for respiratory growth protein 9, mitochondrial); GX51_01927 (Beta-galactosidase); GX51_01445 (Carboxypeptidase); GX51_01597 (Peptidase A1 domain-containing protein)
Mixed, incl. Xylanase inhibitor N-terminal, and Beta-galactosidase activity: GX51_06578 (Carboxypeptidase); GX51_03715 (Vacuolar protease A); GX51_03211 (Subtilisin-like protease); GX51_02731 (Required for respiratory growth protein 9, mitochondrial); GX51_01927 (Beta-galactosidase); GX51_01597 (Peptidase A1 domain-containing protein)
Apoptotic process, and Bax inhibitor 1-related: GX51_08321 (Peptidase A1 domain-containing protein); GX51_06126 (Pro-apoptotic serine protease); GX51_03845 (Pheromone-processing carboxypeptidase KEX1); GX51_03226 (Uncharacterized protein); GX51_01513 (Metacaspase-1); GX51_00452 (Insulysin)
Septin-type guanine nucleotide-binding (G) domain: GX51_08148 (Septin-type G domain-containing protein); GX51_05442 (Septin-type G domain-containing protein); GX51_03832 (Septin-type G domain-containing protein); GX51_02752 (Septin-type G domain-containing protein); GX51_00803 (Septin-type G domain-containing protein); GX51_00246 (Septin-type G domain-containing protein)
Mixed, incl. Peptide hormone metabolism, and Nitrogen metabolism: GX51_07842 (D-ser_dehydrat domain-containing protein); GX51_06283 (Uncharacterized protein); GX51_07361 (DUF5353 domain-containing protein); GX51_07170 (Beta-lactamase domain-containing protein); GX51_06936 (DUF2439 domain-containing protein); GX51_06795 (NodB homology domain-containing protein); GX51_06418 (Uncharacterized protein); GX51_06259 (DUF1992 domain-containing protein); GX51_06214 (Beta-lactamase domain-containing protein); GX51_05381 (Uncharacterized protein); GX51_05113 (Uncharacterized protein); GX51_03507 (Homeobox protein cut-like); GX51_04878 (Uncharacterized protein); GX51_04933 (Uncharacterized protein); GX51_04879 (Velvet domain-containing protein); GX51_04480 (Uncharacterized protein); GX51_04505 (Zn(2)-C6 fungal-type domain-containing protein); GX51_02615 (Carboxylic ester hydrolase); GX51_03830 (GRIP domain-containing protein); GX51_03720 (Uncharacterized protein); GX51_03667 (Glycerophosphoryl diester phosphodiesterase); GX51_01961 (Zn(2)-C6 fungal-type domain-containing protein); GX51_03269 (Uncharacterized protein); GX51_03074 (Proline iminopeptidase); GX51_03204 (Carboxylic ester hydrolase); GX51_02940 (Uncharacterized protein); GX51_03062 (Uncharacterized protein); GX51_02990 (Peptide hydrolase); GX51_03067 (Uncharacterized protein); GX51_02859 (Beta-lactamase domain-containing protein); GX51_02591 (CBP domain-containing protein); GX51_02428 (Peptide hydrolase); GX51_00736 (Zn(2)-C6 fungal-type domain-containing protein); GX51_02166 (Uncharacterized protein); GX51_01998 (NodB homology domain-containing protein); GX51_02092 (Cytochrome b561 domain-containing protein); GX51_01819 (Uncharacterized protein); GX51_01638 (Carboxylic ester hydrolase); GX51_01289 (Carboxylic ester hydrolase); GX51_01696 (Uncharacterized protein); GX51_01339 (Glutamate carboxypeptidase II); GX51_00950 (Uncharacterized protein); GX51_00732 (Glutamate carboxypeptidase II); GX51_00507 (Uncharacterized protein); GX51_00449 (Chitin deacetylase); GX51_00005 (COesterase domain-containing protein); GX51_00359 (Carboxylic ester hydrolase); GX51_00160 (Peptide hydrolase)
Mixed, incl. Peptide hormone metabolism, and Nitrogen metabolism: GX51_07842 (D-ser_dehydrat domain-containing protein); GX51_06283 (Uncharacterized protein); GX51_07361 (DUF5353 domain-containing protein); GX51_07170 (Beta-lactamase domain-containing protein); GX51_06936 (DUF2439 domain-containing protein); GX51_06795 (NodB homology domain-containing protein); GX51_06259 (DUF1992 domain-containing protein); GX51_06214 (Beta-lactamase domain-containing protein); GX51_05381 (Uncharacterized protein); GX51_04878 (Uncharacterized protein); GX51_04933 (Uncharacterized protein); GX51_04879 (Velvet domain-containing protein); GX51_04505 (Zn(2)-C6 fungal-type domain-containing protein); GX51_02615 (Carboxylic ester hydrolase); GX51_03720 (Uncharacterized protein); GX51_03667 (Glycerophosphoryl diester phosphodiesterase); GX51_01961 (Zn(2)-C6 fungal-type domain-containing protein); GX51_03269 (Uncharacterized protein); GX51_03074 (Proline iminopeptidase); GX51_03204 (Carboxylic ester hydrolase); GX51_02940 (Uncharacterized protein); GX51_02990 (Peptide hydrolase); GX51_03067 (Uncharacterized protein); GX51_02859 (Beta-lactamase domain-containing protein); GX51_02591 (CBP domain-containing protein); GX51_02428 (Peptide hydrolase); GX51_00736 (Zn(2)-C6 fungal-type domain-containing protein); GX51_02166 (Uncharacterized protein); GX51_01998 (NodB homology domain-containing protein); GX51_02092 (Cytochrome b561 domain-containing protein); GX51_01819 (Uncharacterized protein); GX51_01638 (Carboxylic ester hydrolase); GX51_01289 (Carboxylic ester hydrolase); GX51_01696 (Uncharacterized protein); GX51_01339 (Glutamate carboxypeptidase II); GX51_00950 (Uncharacterized protein); GX51_00732 (Glutamate carboxypeptidase II); GX51_00507 (Uncharacterized protein); GX51_00449 (Chitin deacetylase); GX51_00005 (COesterase domain-containing protein); GX51_00359 (Carboxylic ester hydrolase); GX51_00160 (Peptide hydrolase)
Mixed, incl. Carboxylesterase, type B, and Peptidase M28: GX51_07842 (D-ser_dehydrat domain-containing protein); GX51_06283 (Uncharacterized protein); GX51_07361 (DUF5353 domain-containing protein); GX51_07170 (Beta-lactamase domain-containing protein); GX51_06936 (DUF2439 domain-containing protein); GX51_06795 (NodB homology domain-containing protein); GX51_06214 (Beta-lactamase domain-containing protein); GX51_05381 (Uncharacterized protein); GX51_04933 (Uncharacterized protein); GX51_04505 (Zn(2)-C6 fungal-type domain-containing protein); GX51_02615 (Carboxylic ester hydrolase); GX51_03720 (Uncharacterized protein); GX51_03667 (Glycerophosphoryl diester phosphodiesterase); GX51_01961 (Zn(2)-C6 fungal-type domain-containing protein); GX51_03269 (Uncharacterized protein); GX51_03074 (Proline iminopeptidase); GX51_03204 (Carboxylic ester hydrolase); GX51_02990 (Peptide hydrolase); GX51_03067 (Uncharacterized protein); GX51_02859 (Beta-lactamase domain-containing protein); GX51_02591 (CBP domain-containing protein); GX51_02428 (Peptide hydrolase); GX51_00736 (Zn(2)-C6 fungal-type domain-containing protein); GX51_01998 (NodB homology domain-containing protein); GX51_01819 (Uncharacterized protein); GX51_01638 (Carboxylic ester hydrolase); GX51_01289 (Carboxylic ester hydrolase); GX51_01696 (Uncharacterized protein); GX51_01339 (Glutamate carboxypeptidase II); GX51_00950 (Uncharacterized protein); GX51_00732 (Glutamate carboxypeptidase II); GX51_00507 (Uncharacterized protein); GX51_00449 (Chitin deacetylase); GX51_00005 (COesterase domain-containing protein); GX51_00359 (Carboxylic ester hydrolase); GX51_00160 (Peptide hydrolase)
Mixed, incl. Peptidase M28, and Nitrogen metabolism: GX51_07842 (D-ser_dehydrat domain-containing protein); GX51_06283 (Uncharacterized protein); GX51_07361 (DUF5353 domain-containing protein); GX51_07170 (Beta-lactamase domain-containing protein); GX51_06936 (DUF2439 domain-containing protein); GX51_06795 (NodB homology domain-containing protein); GX51_06214 (Beta-lactamase domain-containing protein); GX51_04933 (Uncharacterized protein); GX51_04505 (Zn(2)-C6 fungal-type domain-containing protein); GX51_03720 (Uncharacterized protein); GX51_01961 (Zn(2)-C6 fungal-type domain-containing protein); GX51_03269 (Uncharacterized protein); GX51_03074 (Proline iminopeptidase); GX51_02990 (Peptide hydrolase); GX51_03067 (Uncharacterized protein); GX51_02859 (Beta-lactamase domain-containing protein); GX51_02591 (CBP domain-containing protein); GX51_02428 (Peptide hydrolase); GX51_00736 (Zn(2)-C6 fungal-type domain-containing protein); GX51_01998 (NodB homology domain-containing protein); GX51_01819 (Uncharacterized protein); GX51_01696 (Uncharacterized protein); GX51_01339 (Glutamate carboxypeptidase II); GX51_00950 (Uncharacterized protein); GX51_00732 (Glutamate carboxypeptidase II); GX51_00449 (Chitin deacetylase); GX51_00160 (Peptide hydrolase)
Peptidase M28, and Nitrogen metabolism: GX51_07170 (Beta-lactamase domain-containing protein); GX51_06214 (Beta-lactamase domain-containing protein); GX51_04933 (Uncharacterized protein); GX51_04505 (Zn(2)-C6 fungal-type domain-containing protein); GX51_01961 (Zn(2)-C6 fungal-type domain-containing protein); GX51_03269 (Uncharacterized protein); GX51_03074 (Proline iminopeptidase); GX51_02990 (Peptide hydrolase); GX51_02859 (Beta-lactamase domain-containing protein); GX51_02591 (CBP domain-containing protein); GX51_02428 (Peptide hydrolase); GX51_00736 (Zn(2)-C6 fungal-type domain-containing protein); GX51_01696 (Uncharacterized protein); GX51_01339 (Glutamate carboxypeptidase II); GX51_00732 (Glutamate carboxypeptidase II); GX51_00160 (Peptide hydrolase)
Peptidase M28, and Beta-lactamase: GX51_07170 (Beta-lactamase domain-containing protein); GX51_06214 (Beta-lactamase domain-containing protein); GX51_04505 (Zn(2)-C6 fungal-type domain-containing protein); GX51_03074 (Proline iminopeptidase); GX51_02990 (Peptide hydrolase); GX51_02428 (Peptide hydrolase); GX51_00736 (Zn(2)-C6 fungal-type domain-containing protein); GX51_01696 (Uncharacterized protein); GX51_01339 (Glutamate carboxypeptidase II); GX51_00732 (Glutamate carboxypeptidase II); GX51_00160 (Peptide hydrolase)
Peptidase M28 family, and Peptidase S33: GX51_06214 (Beta-lactamase domain-containing protein); GX51_03074 (Proline iminopeptidase); GX51_02990 (Peptide hydrolase); GX51_02428 (Peptide hydrolase); GX51_01696 (Uncharacterized protein); GX51_00160 (Peptide hydrolase)
Glutamate carboxypeptidase 2-like, and Beta-lactamase: GX51_07170 (Beta-lactamase domain-containing protein); GX51_04505 (Zn(2)-C6 fungal-type domain-containing protein); GX51_00736 (Zn(2)-C6 fungal-type domain-containing protein); GX51_01339 (Glutamate carboxypeptidase II); GX51_00732 (Glutamate carboxypeptidase II)
Mixed, incl. NodB homology domain, and Protein autoprocessing: GX51_07842 (D-ser_dehydrat domain-containing protein); GX51_06283 (Uncharacterized protein); GX51_07361 (DUF5353 domain-containing protein); GX51_06936 (DUF2439 domain-containing protein); GX51_06795 (NodB homology domain-containing protein); GX51_03720 (Uncharacterized protein); GX51_03067 (Uncharacterized protein); GX51_01998 (NodB homology domain-containing protein); GX51_01819 (Uncharacterized protein); GX51_00950 (Uncharacterized protein); GX51_00449 (Chitin deacetylase)
Mixed, incl. NodB homology domain, and Chitin deacetylase activity: GX51_07842 (D-ser_dehydrat domain-containing protein); GX51_06283 (Uncharacterized protein); GX51_06936 (DUF2439 domain-containing protein); GX51_06795 (NodB homology domain-containing protein); GX51_00950 (Uncharacterized protein); GX51_00449 (Chitin deacetylase)
Carboxylesterase type B, active site: GX51_02615 (Carboxylic ester hydrolase); GX51_03667 (Glycerophosphoryl diester phosphodiesterase); GX51_01638 (Carboxylic ester hydrolase); GX51_01289 (Carboxylic ester hydrolase); GX51_00359 (Carboxylic ester hydrolase)
Mixed, incl. GRIP domain, and Golgi vesicle docking: GX51_06418 (Uncharacterized protein); GX51_05113 (Uncharacterized protein); GX51_03507 (Homeobox protein cut-like); GX51_04480 (Uncharacterized protein); GX51_03830 (GRIP domain-containing protein); GX51_03062 (Uncharacterized protein)
Respirasome, and NAD(P)-binding domain: GX51_08153 (NADH-ubiquinone oxidoreductase 40 kDa subunit, mitochondrial); GX51_08111 (Ubiquinol-cytochrome c reductase subunit 7); GX51_07543 (NADH dehydrogenase (Ubiquinone) 1 beta subcomplex 9); GX51_07462 (NADH-ubiquinone oxidoreductase 23 kDa subunit, mitochondrial); GX51_07346 (NADH-ubiquinone oxidoreductase 19.3 kDa subunit, mitochondrial); GX51_06893 (NAD(P)-bd_dom domain-containing protein); GX51_06896 (Uncharacterized protein); GX51_05360 (NADH-ubiquinone oxidoreductase 19.3 kDa subunit, mitochondrial); GX51_06680 (Uncharacterized protein); GX51_06601 (NADH dehydrogenase (Ubiquinone) 1 beta subcomplex 8); GX51_05201 (NADH dehydrogenase (Ubiquinone) Fe-S protein 4); GX51_06659 (Uncharacterized protein); GX51_06614 (Uncharacterized protein); GX51_04507 (NmrA domain-containing protein); GX51_06044 (NADH dehydrogenase); GX51_05968 (NADH-ubiquinone oxidoreductase); GX51_05707 (NADH-ubiquinone oxidoreductase 78 kDa subunit, mitochondrial); GX51_05472 (NADH dehydrogenase (Ubiquinone) flavoprotein 2); GX51_05529 (Ubiquinol-cytochrome c reductase subunit 8); GX51_05407 (Cytochrome c oxidase subunit 5a); GX51_04894 (NADH dehydrogenase [ubiquinone] flavoprotein 1, mitochondrial); GX51_04773 (AB hydrolase-1 domain-containing protein); GX51_03103 (Cytochrome c oxidase subunit); GX51_04541 (NmrA domain-containing protein); GX51_04385 (Uncharacterized protein); GX51_02205 (Mitochondrial processing peptidase); GX51_03798 (NADH dehydrogenase (Ubiquinone) 1 alpha subcomplex 5); GX51_03652 (Epimerase domain-containing protein); GX51_03499 (Mitochondrial-processing peptidase subunit beta); GX51_03354 (Uncharacterized protein); GX51_03034 (Cytochrome c1, heme protein, mitochondrial); GX51_02836 (NmrA domain-containing protein); GX51_02910 (Cytochrome b-c1 complex subunit Rieske, mitochondrial); GX51_02773 (NAD(P)-bd_dom domain-containing protein); GX51_02693 (NADH dehydrogenase); GX51_02584 (Cytochrome c oxidase subunit 4); GX51_02608 (Ubiquinol-cytochrome c reductase core subunit 2); GX51_02519 (Uncharacterized protein); GX51_00706 (Cytochrome c oxidase subunit 5b); GX51_02285 (NADH dehydrogenase (Ubiquinone) 1 alpha subcomplex 6); GX51_01741 (NADH dehydrogenase (Ubiquinone) 1 alpha subcomplex 2); GX51_01587 (Cytochrome c oxidase subunit 7c); GX51_01326 (NADH-ubiquinone oxidoreductase 30.4 kDa subunit, mitochondrial); GX51_01126 (NADH dehydrogenase [ubiquinone] 1 alpha subcomplex subunit); GX51_00604 (Cytochrome c oxidase subunit 6a); GX51_00493 (Protein fmp52-2, mitochondrial); GX51_00754 (NADH-ubiquinone oxidoreductase 49 kDa subunit, mitochondrial); GX51_00547 (NADH dehydrogenase (Ubiquinone) 1 beta subcomplex 7); GX51_00459 (NADH dehydrogenase (Ubiquinone) Fe-S protein 6)
